Pathway: ABC transporters - Parus major (Great Tit)
KEGG pathway pmaj02010
Organism: Parus major (Great Tit) (Eukaryotes > Animals > Birds > Passeriformes)
Derived from the reference map by orthology, which does not show that the pathway is active here.
Class: Environmental Information Processing > Membrane transport

The ATP-binding cassette (ABC) transporters form one of the largest known protein families, and are widespread in bacteria, archaea, and eukaryotes. They couple ATP hydrolysis to active transport of a wide variety of substrates such as ions, sugars, lipids, sterols, peptides, proteins, and drugs. The structure of a prokaryotic ABC transporter usually consists of three components; typically two integral membrane proteins each having six transmembrane segments, two peripheral proteins that bind and hydrolyze ATP, and a periplasmic (or lipoprotein) substrate-binding protein. Many of the genes for the three components form operons as in fact observed in many bacterial and archaeal genomes. On the other hand, in a typical eukaryotic ABC transporter, the membrane spanning protein and the ATP-binding protein are fused, forming a multi-domain protein with the membrane-spanning domain (MSD) and the nucleotide-binding domain (NBD).

Genes:
- ABCA7 (107215571): phospholipid-transporting ATPase ABCA7 isoform X1 [K05641]
- ABCA1 (107216038): phospholipid-transporting ATPase ABCA1 isoform X1 [K05641]
- ABCA2 (107212092): ATP-binding cassette sub-family A member 2 isoform X1 [K05642]
- ABCA3 (107211310): ATP-binding cassette sub-family A member 3 [K05643]
- ABCA4 (107208392): retinal-specific phospholipid-transporting ATPase ABCA4 [K05644]
- ABCA12 (107207808): LOW QUALITY PROTEIN: ATP-binding cassette sub-family A member 12 [K05646]
- ABCA13 (107215982): ATP-binding cassette sub-family A member 13 [K05647]
- ABCA5 (107212552): ATP-binding cassette sub-family A member 5 [K05648]
- 107212597: ATP-binding cassette sub-family A member 9-like [K05651]
- 107212637: ATP-binding cassette sub-family A member 9-like isoform X1 [K05651]
- 107199186: antigen peptide transporter 1-like [K05653; EC 7.4.2.14]
- 107199185: antigen peptide transporter 2-like isoform X2 [K05654; EC 7.4.2.14]
- ABCB8 (107214571): mitochondrial potassium channel ATP-binding subunit isoform X1 [K05655]
- ABCB9 (107211614): ATP-binding cassette sub-family B member 9 [K05656]
- ABCB10 (107202208): ATP-binding cassette sub-family B member 10, mitochondrial [K05657]
- ABCB1 (107198574): ATP-dependent translocase ABCB1 isoform X1 [K05658; EC 7.6.2.2]
- ABCB5 (107200640): ATP-binding cassette sub-family B member 5 isoform X1 [K05660]
- ABCB6 (107207786): ATP-binding cassette sub-family B member 6, mitochondrial isoform X1 [K05661]
- ABCB7 (107203970): ATP-binding cassette sub-family B member 7, mitochondrial isoform X1 [K05662]
- ABCB11 (107207351): bile salt export pump isoform X1 [K05664]
- ABCC1 (107211108): multidrug resistance-associated protein 1 isoform X1 [K05665; EC 7.6.2.3]
- ABCC2 (107206687): canalicular multispecific organic anion transporter 1 [K05666]
- ABCC3 (107212569): canalicular multispecific organic anion transporter 2 isoform X1 [K05667]
- ABCC4 (107201392): multidrug resistance-associated protein 4 isoform X1 [K05673]
- ABCC5 (107208707): multidrug resistance-associated protein 5 isoform X1 [K05668]
- ABCC6 (107211109): multidrug resistance-associated protein 1 isoform X1 [K05669]
- ABCC10 (107202284): multidrug resistance-associated protein 7 [K05674]
- CFTR (107205064): cystic fibrosis transmembrane conductance regulator isoform X1 [K05031; EC 5.6.1.6]
- ABCC8 (107206079): ATP-binding cassette sub-family C member 8 isoform X1 [K05032]
- ABCC9 (107204754): ATP-binding cassette sub-family C member 9 isoform X4 [K05033]
- ABCD2 (107204230): ATP-binding cassette sub-family D member 2 [K05676; EC 7.6.2.4]
- ABCD3 (107208362): ATP-binding cassette sub-family D member 3 isoform X1 [K05677; EC 7.6.2.4]
- ABCD4 (107205890): ATP-binding cassette sub-family D member 4 isoform X1 [K05678; EC 7.6.2.8]
- ABCG1 (107211689): ATP-binding cassette sub-family G member 1 isoform X1 [K05679]
- ABCG4 (107214350): ATP-binding cassette sub-family G member 4 [K05680]
- ABCG2 (107203215): broad substrate specificity ATP-binding cassette transporter ABCG2 isoform X1 [K05681]
- 107206768: broad substrate specificity ATP-binding cassette transporter ABCG2-like isoform X1 [K05681]
- ABCG5 (107202226): ATP-binding cassette sub-family G member 5 isoform X1 [K05683]
- ABCG8 (107202225): ATP-binding cassette sub-family G member 8 isoform X2 [K05684]
